# Neisseria meningitidis 12-221

Carbohydrate-active enzymes of this genome, by CAZy family (locus or protein name [GenBank protein]).
Taxonomy ID: 487
Lineage: cellular organisms; Bacteria; Pseudomonadati; Pseudomonadota; Betaproteobacteria; Neisseriales; Neisseriaceae; Neisseria
Glycoside Hydrolases (GH) in 9 proteins; GlycosylTransferases (GT) in 21 proteins; Carbohydrate Esterases (CE) in 1 proteins; Carbohydrate-Binding Modules (CBM) in 3 proteins

GH3
  CCD87_00915 (NagZ) [QEM94512.1]
GH23
  CCD87_12070 [QEM96242.1]
  CCD87_06170 [QEM95331.1]
GH23+CBM50+CBM50
  CCD87_05230 [QEM95190.1]
GH65
  CCD87_08320 [QEM95661.1]
GH102
  CCD87_10470 [QEM96433.1]
GH103
  CCD87_05130 (MltB) [QEM95173.1]
GH108
  CCD87_03785 [QEM94967.1]
GHnc
  CCD87_09110 [QEM95782.1]
GT2
  CCD87_12180 [QEM96263.1]
  CCD87_07535 [QEM95528.1]
GT4
  CCD87_02850 [QEM94828.1]
  CCD87_00555 (fragment) [QEM94452.1]
  CCD87_00550 (fragment) [QEM94451.1]
  CCD87_09385 [QEM95831.1]
  CCD87_07540 [QEM95529.1]
GT4+GT97
  CCD87_10235 [QEM95967.1]
GT9
  CCD87_06585 (WaaF) [QEM95388.1]
  CCD87_10690 (WaaC) [QEM96036.1]
GT19
  CCD87_09530 [QEM95850.1]
GT25
  CCD87_12185 [QEM96264.1]
  CCD87_12195 [QEM96266.1]
GT28
  CCD87_08135 (MurG) [QEM95632.1]
GT30
  CCD87_10585 [QEM96016.1]
GT51
  CCD87_08520 (MtgA) [QEM95695.1]
  CCD87_00640 [QEM94469.1]
GT52
  CCD87_03190 [QEM96324.1]
GT104
  CCD87_03275 (EarP) [QEM94887.1]
GT119
  CCD87_08140 [QEM95633.1]
CE11
  CCD87_10565 [QEM96013.1]
CBM50
  CCD87_10035 [QEM95936.1]
CBM50+CBM50
  CCD87_06310 [QEM95349.1]